Organism: Chenopodium quinoa
Source: MapMan bin assignment (MapMan store resource 546)

Genes assigned to this bin (2):
- aur62012271-ra
- aur62022908-ra

MapMan bin: Protein modification > glycosylation > N-linked glycosylation > dolichol-phosphate-linked oligosaccharide precursor assembly > alpha-1,2-mannosyltransferase (ALG11)
Identifier: 18.1.1.4.5
Parent bin: Protein modification > glycosylation > N-linked glycosylation > dolichol-phosphate-linked oligosaccharide precursor assembly
